One subsystem of KBase model GCF_001017435.1, a genome-scale metabolic model of Caldimonas brevitalea: 23 reactions and 28 genes.
The model file names no subsystems; reactions are grouped by the subsystem or pathway that their identifiers have in BiGG, VMH, KEGG or MetaCyc, so a group may be only a fragment of its pathway.

- ATP + L-Aspartate <=> ADP + 4-Phospho-L-aspartate in the cytosol. ATP:L-aspartate 4-phosphotransferase (EC 2.7.2.4), encoded by AAW51_RS09915 and AAW51_RS21170. KEGG R00480.
- NADPH + H+ + 4-Phospho-L-aspartate => NADP + Phosphate + L-Aspartate4-semialdehyde in the cytosol. L-Aspartate-4-semialdehyde:NADP+ oxidoreductase (phosphorylating) (EC 1.2.1.11), encoded by AAW51_RS07930. KEGG R02291.
- NAD + L-Homoserine <=> NADH + H+ + L-Aspartate4-semialdehyde in the cytosol. L-Homoserine:NAD+ oxidoreductase (EC 1.1.1.3), encoded by AAW51_RS11795. KEGG R01773.
- NADP + L-Homoserine <=> NADPH + H+ + L-Aspartate4-semialdehyde in the cytosol. L-Homoserine:NADP+ oxidoreductase (EC 1.1.1.3), encoded by AAW51_RS11795. KEGG R01775.
- ATP + Glycerate <=> ADP + H+ + 3-Phosphoglycerate in the cytosol. ATP:(R)-glycerate 3-phosphotransferase (EC 2.7.1.31), encoded by AAW51_RS06635. KEGG R01514.
- NAD + 3-Phosphoglycerate <=> NADH + H+ + 3-Phosphonooxypyruvate in the cytosol. 3-Phospho-D-glycerate:NAD+ 2-oxidoreductase (EC 1.1.1.95), encoded by AAW51_RS14420 and AAW51_RS01455. KEGG R01513.
- 2-Oxoglutarate + phosphoserine <=> L-Glutamate + 3-Phosphonooxypyruvate in the cytosol. 3-Phosphoserine:2-oxoglutarate aminotransferase (EC 2.6.1.52), encoded by AAW51_RS18585. KEGG R04173.
- NADP + Glycerate <=> NADPH + H+ + Hydroxypyruvate in the cytosol. D-Glycerate:NADP+ 2-oxidoreductase (EC 1.1.1.79, 1.1.1.81), encoded by AAW51_RS10210. KEGG R01392.
- NAD + Glycerate <=> NADH + H+ + Hydroxypyruvate in the cytosol. D-Glycerate:NAD+ 2-oxidoreductase (EC 1.1.1.26, 1.1.1.29, 1.1.1.81), encoded by AAW51_RS10210. KEGG R01388.
- ATP + L-Homoserine <=> ADP + H+ + O-Phospho-L-homoserine in the cytosol. ATP:L-homoserine O-phosphotransferase (EC 2.7.1.39), encoded by AAW51_RS19205. KEGG R01771.
- H2O + O-Phospho-L-homoserine => Phosphate + L-Threonine in the cytosol. O-phospho-L-homoserine phosphate-lyase (adding water;L-threonine-forming) (EC 4.2.3.1, 4.2.99.2), encoded by AAW51_RS11800. KEGG R01466.
- L-Threonine => NH3 + 2-Oxobutyrate in the cytosol. L-threonine ammonia-lyase (2-oxobutanoate-forming) (EC 4.3.1.19), encoded by AAW51_RS24200 or AAW51_RS23830. KEGG R00996.
- L-Threonine <=> Glycine + Acetaldehyde in the cytosol. L-threonine acetaldehyde-lyase (glycine-forming) (EC 4.1.2.5), encoded by AAW51_RS08880. KEGG R00751.
- H2O + Glycine + 5-10-Methylenetetrahydrofolate <=> L-Serine + Tetrahydrofolate in the cytosol. 5,10-Methylenetetrahydrofolate:glycine hydroxymethyltransferase (EC 2.1.2.1), encoded by AAW51_RS07240 and AAW51_RS01830. KEGG R00945.
- L-Serine => NH3 + Pyruvate in the cytosol. L-serine ammonia-lyase (EC 4.2.1.13, 4.3.1.17, 4.3.1.19), encoded by AAW51_RS08870. KEGG R00220.
- L-Serine + Indoleglycerol phosphate => H2O + L-Tryptophan + Glyceraldehyde3-phosphate in the cytosol. L-serine hydro-lyase [adding 1-C-(indol-3-yl)glycerol 3-phosphate; L-tryptophan and glyceraldehyde-3-phosphate-forming] (EC 4.2.1.20), encoded by AAW51_RS07955 and AAW51_RS07950. KEGG R02722.
- Tetrahydrofolate + S-Aminomethyldihydrolipoylprotein => NH3 + 5-10-Methylenetetrahydrofolate + Dihydrolipolprotein in the cytosol. S-aminomethyldihydrolipoylprotein:(6S)-tetrahydrofolate aminomethyltransferase (ammonia-forming) (EC 2.1.2.10), encoded by AAW51_RS08890 and AAW51_RS08895. KEGG R04125.
- NAD + Dihydrolipolprotein <=> NADH + H+ + Lipoylprotein in the cytosol. dihydrolipoylprotein:NAD+ oxidoreductase (EC 1.8.1.4), encoded by (AAW51_RS08890 and AAW51_RS08885) or AAW51_RS08890. KEGG R03815.
- Glycine + H+ + Lipoylprotein => CO2 + S-Aminomethyldihydrolipoylprotein in the cytosol. glycine:lipoylprotein oxidoreductase (decarboxylating and acceptor-aminomethylating) (EC 1.4.4.2), encoded by AAW51_RS08885. KEGG R03425.
- H2O + O2 + Glycine => NH3 + H2O2 + Glyoxalate in the cytosol. glycine:oxygen oxidoreductase (deaminating) (EC 1.4.3.19, 1.4.3.2, 1.4.3.3), encoded by AAW51_RS14310. KEGG R00366.
- H2O + phosphoserine => Phosphate + L-Serine in the cytosol. O-phospho-L-serine phosphohydrolase (EC 3.1.3.3), encoded by AAW51_RS03565 or (AAW51_RS18760 and AAW51_RS12110). KEGG R00582.
- H2O + Cystathionine => NH3 + L-Cysteine + 2-Oxobutyrate in the cytosol. L-cystathionine cysteine-lyase (deaminating; 2-oxobutanoate-forming) (EC 4.4.1.1), encoded by AAW51_RS17410. KEGG R01001.
- NAD + Choline <=> NADH + H+ + Betaine aldehyde in the cytosol. choline dehydrogenase (EC 1.1.1.1), encoded by AAW51_RS27395. KEGG R08557.

Genes: AAW51_RS08870, AAW51_RS08890, AAW51_RS08885, AAW51_RS09915, AAW51_RS21170, AAW51_RS06635, AAW51_RS07240, AAW51_RS01830, AAW51_RS14310, AAW51_RS11795, AAW51_RS07930, AAW51_RS24200, AAW51_RS23830, AAW51_RS10210, AAW51_RS19205, AAW51_RS03565, AAW51_RS18760, AAW51_RS12110, AAW51_RS11800, AAW51_RS14420, AAW51_RS01455, AAW51_RS08895, AAW51_RS17410, AAW51_RS08880, AAW51_RS27395, AAW51_RS07955, AAW51_RS07950, AAW51_RS18585

Subsystem: Glycine, serine and threonine metabolism